Pathway: Hippo signaling pathway - Pan paniscus (bonobo)
KEGG pathway pps04390
Organism: Pan paniscus (bonobo) (Eukaryotes > Animals > Mammals > Primates)
Genes are placed on KEGG's reference pathway by orthology. The organism may not use every step.
Class: Environmental Information Processing > Signal transduction

Hippo signaling is an evolutionarily conserved signaling pathway that controls organ size from flies to humans. In humans and mice, the pathway consists of the MST1 and MST2 kinases, their cofactor Salvador and LATS1 and LATS2. In response to high cell densities, activated LATS1/2 phosphorylates the transcriptional coactivators YAP and TAZ, promoting its cytoplasmic localization, leading to cell apoptosis and restricting organ size overgrowth. When the Hippo pathway is inactivated at low cell density, YAP/TAZ translocates into the nucleus to bind to the transcription enhancer factor (TEAD/TEF) family of transcriptional factors to promote cell growth and proliferation. YAP/TAZ also interacts with other transcriptional factors or signaling molecules, by which Hippo pathway-mediated processes are interconnected with those of other key signaling cascades, such as those mediated by TGF-beta and Wnt growth factors.

[Interactions and regulation (reference wiring, genes placed by orthology)]
  CRB1/CRB2 binds CRB1/CRB2.
  CDH1 binds CDH1.
  PARD3 binds PARD6A/PARD6B/PARD6G.
  PARD6A/PARD6B/PARD6G binds PRKCZ/PRKCI.
  PATJ binds PALS1.
  PALS1 binds AMOT.
  AMOT binds YAP1/WWTR1.
  AJUBA/LIMD1 inhibits SAV1/117974336 [SAV1] and LATS2/KATNA1.
  LATS2/KATNA1 inhibits YAP1/WWTR1 by phosphorylation.
  The complex of LLGL2/LLGL1 + SCRIB + DLG1 group (DLG1, DLG2, DLG3, DLG4, DLG5) indirectly inhibits YAP1/WWTR1.
  The complex of WWC1 + NF2 + FRMD1/FRMD6 indirectly activates STK3.
  STK3 activates LATS2/KATNA1 and MOB1B/MOB1A by phosphorylation.
  FBXW11/BTRC inhibits YAP1/WWTR1.
  CSNK1D/CSNK1E inhibits YAP1/WWTR1.
  The complex of YAP1/WWTR1 + TP73 induces expression of BBC3.
  The complex of YAP1/WWTR1 + TEAD4 group (TEAD4, TEAD3, TEAD2, TEAD1) induces expression of CCN2 and GLI2.
  TGFB1/TGFB2/TGFB3 activates TGFBR1/TGFBR2.
  TGFBR1/TGFBR2 activates SMAD2/SMAD3 by phosphorylation.
  SMAD2/SMAD3 activates BMPR1A group (BMPR1A, BMPR1B, BMPR2, 100967284 [BMPR1A]) and SMAD1 by phosphorylation.
  SMAD2/SMAD3 binds SMAD4.
  BMPR1A group activates SMAD1 by phosphorylation.
  SMAD1 binds SMAD4.
  The complex of SMAD7 + YAP1 inhibits TGFBR1/TGFBR2 and SMAD2/SMAD3.
  RASSF6 inhibits STK3.
  RASSF1 activates STK3.
  PPP2CA group (PPP2CA, PPP2CB, PPP2R1A, PPP2R1B, PPP2R2C, PPP2R2A, PPP2R2B, PPP2R2D, 100987323 [PPP2C]) inhibits STK3 by dephosphorylation.
  PPP2CA group activates YAP1/WWTR1 by dephosphorylation.
  The complex of PPP1CA group (PPP1CA, PPP1CC, PPP1CB, 134730135 [PPP1C], 134730136 [PPP1C]) + TP53BP2 activates YAP1/WWTR1 by dephosphorylation.
  YAP1/WWTR1 induces expression of BIRC5, AFP, ITGB2 and FGF1.
  The complex of SMAD4 + YAP1/WWTR1 + SMAD2/SMAD3 induces expression of SMAD7, SERPINE1 and CCN2.
  BMP2 group (BMP2, BMP4, BMP5, BMP6, BMP7, BMP8B, GDF5, GDF6, GDF7, AMH, 100984543 [BMP8]) activates BMPR1A group.
  WNT1 group (WNT1, WNT2, WNT2B, WNT3, WNT3A, WNT4, WNT5A, WNT5B, WNT6, WNT7A, WNT7B, WNT8A, WNT8B, WNT9B, WNT9A, WNT10B, WNT10A, WNT11, WNT16) activates FZD7 group (FZD7, FZD1, FZD2, FZD3, FZD4, FZD5, FZD8, FZD6, FZD10, FZD9).
  FZD7 group activates DVL3/DVL2/DVL1.
  The complex of CSNK1D/CSNK1E + DVL3/DVL2/DVL1 inhibits GSK3B.
  GSK3B inhibits the complex of CTNNB1 + APC/APC2 + AXIN1/AXIN2 by phosphorylation.
  The complex of WWTR1 + YWHAB group (YWHAB, YWHAZ, YWHAQ, YWHAE, YWHAH, YWHAG, 103786771 [YWHAB_Q_Z], 100967426 [YWHAB_Q_Z], 117977099 [YWHAB_Q_Z], 100978515 [YWHAE]) inhibits CSNK1D/CSNK1E.
  CTNNB1 activates TCF7 group (TCF7, TCF7L1, TCF7L2, LEF1).
  The complex of SMAD1 + SMAD4 + YAP1 induces expression of ID1 and ID2.
  The complex of TCF7 group + TEAD4 group + YAP1 induces expression of AXIN1/AXIN2, NKD1/NKD2, MYC, CCND1/CCND2/CCND3, SOX2, SNAI2 and BIRC2/BIRC3/BIRC5.
  ACTG1 group (ACTG1, ACTB, 100987964 [ACTB_G1], 100990579 [ACTB_G1]) indirectly activates STK3.
  CTNNA2/CTNNA1/CTNNA3 activates YWHAB group.
  YWHAB group binds YAP1/WWTR1.

[Genes]
  CRB1 (100994311): protein crumbs homolog 1 isoform X2 [K16681]
  CRB2 (100972299): protein crumbs homolog 2 isoform X2 [K16681]
  PARD3 (100990710): partitioning defective 3 homolog isoform X1 [K04237]
  PARD6A (100982056): partitioning defective 6 homolog alpha isoform X2 [K06093]
  PARD6B (100976443): partitioning defective 6 homolog beta [K06093]
  PARD6G (100969313): partitioning defective 6 homolog gamma [K06093]
  PRKCZ (100987713): protein kinase C zeta type isoform X1 [K18952; EC 2.7.11.13]
  PRKCI (100979245): protein kinase C iota type [K06069; EC 2.7.11.13]
  PATJ (100984381): inaD-like protein isoform X1 [K06092]
  PALS1 (100970838): protein PALS1 isoform X2 [K06091]
  AMOT (100993839): angiomotin isoform X1 [K16819]
  YAP1 (100988662): transcriptional coactivator YAP1 isoform X1 [K16687]
  WWTR1 (100987843): WW domain-containing transcription regulator protein 1 [K16820]
  CDH1 (100989112): cadherin-1 [K05689]
  AJUBA (100985823): LIM domain-containing protein ajuba isoform X1 [K16682]
  LIMD1 (100978590): LIM domain-containing protein 1 isoform X1 [K16682]
  NF2 (100994915): merlin isoform X1 [K16684]
  WWC1 (100970516): protein KIBRA isoform X7 [K16685]
  FRMD1 (100993372): FERM domain-containing protein 1 isoform X2 [K16821]
  FRMD6 (100971681): FERM domain-containing protein 6 isoform X2 [K16822]
  SAV1 (100977676): protein salvador homolog 1 isoform X1 [K16686]
  117974336: protein salvador homolog 1 isoform X2 [K16686]
  STK3 (100992217): serine/threonine-protein kinase 3 isoform X2 [K04412]
  RASSF6 (100978903): ras association domain-containing protein 6 isoform X1 [K09854]
  RASSF1 (100975339): ras association domain-containing protein 1 isoform X1 [K09850]
  100987323: serine/threonine-protein phosphatase 2A catalytic subunit alpha isoform [K04382; EC 3.1.3.16]
  PPP2CA (100981626): serine/threonine-protein phosphatase 2A catalytic subunit alpha isoform isoform X1 [K04382; EC 3.1.3.16]
  PPP2CB (100976101): serine/threonine-protein phosphatase 2A catalytic subunit beta isoform [K04382; EC 3.1.3.16]
  PPP2R1A (100995920): serine/threonine-protein phosphatase 2A 65 kDa regulatory subunit A alpha isoform [K03456]
  PPP2R1B (100991308): serine/threonine-protein phosphatase 2A 65 kDa regulatory subunit A beta isoform isoform X6 [K03456]
  PPP2R2C (100983884): protein phosphatase 2, regulatory subunit B, gamma isoform X2 [K04354]
  PPP2R2A (100991998): serine/threonine-protein phosphatase 2A 55 kDa regulatory subunit B alpha isoform isoform X1 [K04354]
  PPP2R2B (100990236): serine/threonine-protein phosphatase 2A 55 kDa regulatory subunit B beta isoform isoform X6 [K04354]
  PPP2R2D (100968814): serine/threonine-protein phosphatase 2A 55 kDa regulatory subunit B delta isoform isoform X1 [K04354]
  LATS2 (100990270): serine/threonine-protein kinase LATS2 [K08791; EC 2.7.11.1]
  KATNA1 (100991443): serine/threonine-protein kinase LATS1 isoform X3 [K08791; EC 2.7.11.1]
  MOB1B (103784525): MOB kinase activator 1B isoform X2 [K06685]
  MOB1A (100994893): MOB kinase activator 1A isoform X1 [K06685]
  PPP1CA (100992486): serine/threonine-protein phosphatase PP1-alpha catalytic subunit [K06269; EC 3.1.3.16]
  PPP1CC (100974889): serine/threonine-protein phosphatase PP1-gamma catalytic subunit [K06269; EC 3.1.3.16]
  PPP1CB (100978326): serine/threonine-protein phosphatase PP1-beta catalytic subunit [K06269; EC 3.1.3.16]
  134730135: serine/threonine-protein phosphatase PP1 catalytic subunit [K06269; EC 3.1.3.16]
  134730136: serine/threonine-protein phosphatase PP1 catalytic subunit [K06269; EC 3.1.3.16]
  TP53BP2 (100989224): apoptosis-stimulating of p53 protein 2 isoform X1 [K16823]
  LLGL2 (100991928): LLGL scribble cell polarity complex component 2 isoform X3 [K06094]
  LLGL1 (100973006): lethal(2) giant larvae protein homolog 1 isoform X5 [K06094]
  SCRIB (100970225): protein scribble homolog isoform X1 [K16175]
  DLG1 (100987596): disks large homolog 1 isoform X33 [K12076]
  DLG2 (100982329): disks large homolog 2 isoform X1 [K12075]
  DLG3 (100987358): disks large homolog 3 isoform X1 [K21098]
  DLG4 (100985837): disks large homolog 4 isoform X1 [K11828]
  DLG5 (100996192): disks large homolog 5 isoform X1 [K24050]
  CSNK1D (100976391): casein kinase I isoform X5 [K08959; EC 2.7.11.1]
  CSNK1E (100975570): casein kinase I isoform X3 [K08960; EC 2.7.11.1]
  FBXW11 (100976100): F-box/WD repeat-containing protein 11 isoform X7 [K03362]
  BTRC (100977066): F-box/WD repeat-containing protein 1A isoform X10 [K03362]
  TP73 (100968381): tumor protein p73 isoform X2 [K10148]
  BBC3 (100974112): bcl-2-binding component 3 isoform X3 [K10132]
  TEAD4 (100995540): transcriptional enhancer factor TEF-3 isoform X1 [K09448]
  TEAD3 (100974267): transcriptional enhancer factor TEF-5 isoform X1 [K09448]
  TEAD2 (100969496): transcriptional enhancer factor TEF-4 isoform X1 [K09448]
  TEAD1 (100995181): transcriptional enhancer factor TEF-1 isoform X1 [K09448]
  CCN2 (100989664): CCN family member 2 [K06827]
  GLI2 (100973775): zinc finger protein GLI2 isoform X1 [K16798]
  BIRC5 (100980532): baculoviral IAP repeat-containing protein 5 isoform X1 [K08731]
  AFP (100980292): alpha-fetoprotein [K16144]
  ITGB2 (100985940): integrin beta-2 [K06464]
  FGF1 (100972676): LOW QUALITY PROTEIN: fibroblast growth factor 1 [K18496]
  TGFB1 (100980947): transforming growth factor beta-1 proprotein isoform X2 [K13375]
  TGFB2 (100985755): transforming growth factor beta-2 proprotein isoform X2 [K13376]
  TGFB3 (100990987): transforming growth factor beta-3 proprotein [K13377]
  TGFBR1 (100984463): TGF-beta receptor type-1 isoform X1 [K04674; EC 2.7.11.30]
  TGFBR2 (100985497): TGF-beta receptor type-2 isoform X1 [K04388; EC 2.7.11.30]
  SMAD7 (100982938): mothers against decapentaplegic homolog 7 isoform X1 [K19631]
  SMAD2 (100980706): mothers against decapentaplegic homolog 2 isoform X1 [K04500]
  SMAD3 (100993322): mothers against decapentaplegic homolog 3 isoform X1 [K23605]
  SMAD4 (100991127): mothers against decapentaplegic homolog 4 isoform X1 [K04501]
  SERPINE1 (100973457): plasminogen activator inhibitor 1 isoform X2 [K03982]
  BMP2 (100967346): bone morphogenetic protein 2 isoform X1 [K21283]
  BMP4 (100987443): bone morphogenetic protein 4 isoform X1 [K04662]
  BMP5 (100989910): bone morphogenetic protein 5 [K04663]
  BMP6 (100978224): bone morphogenetic protein 6 [K16620]
  BMP7 (100979629): bone morphogenetic protein 7 [K16621]
  100984543: bone morphogenetic protein 8A [K16622]
  BMP8B (117980585): bone morphogenetic protein 8B isoform X1 [K16622]
  GDF5 (100984668): growth/differentiation factor 5 [K04664]
  GDF6 (100974799): growth/differentiation factor 6 [K20012]
  GDF7 (100970378): growth/differentiation factor 7 [K20013]
  AMH (100970224): muellerian-inhibiting factor [K04665]
  BMPR1A (100973488): bone morphogenetic protein receptor type-1A isoform X1 [K04673; EC 2.7.11.30]
  100967284: bone morphogenetic protein receptor type-1A-like [K04673; EC 2.7.11.30]
  BMPR1B (100991587): bone morphogenetic protein receptor type-1B isoform X1 [K13578; EC 2.7.11.30]
  BMPR2 (100987362): bone morphogenetic protein receptor type-2 isoform X1 [K04671; EC 2.7.11.30]
  SMAD1 (100992068): mothers against decapentaplegic homolog 1 isoform X1 [K04676]
  ID1 (100994269): DNA-binding protein inhibitor ID-1 [K04680]
  ID2 (100985375): DNA-binding protein inhibitor ID-2 [K17693]
  WNT1 (100995465): proto-oncogene Wnt-1 [K03209]
  WNT2 (100990322): protein Wnt-2 [K00182]
  WNT2B (100983371): protein Wnt-2b [K00182]
  WNT3 (100992553): proto-oncogene Wnt-3 [K00312]
  WNT3A (100977143): protein Wnt-3a [K00312]
  WNT4 (100992168): protein Wnt-4 [K00408]
  WNT5A (100990957): protein Wnt-5a isoform X1 [K00444]
  WNT5B (100975676): protein Wnt-5b isoform X2 [K00444]
  WNT6 (100987794): protein Wnt-6 [K00445]
  WNT7A (100995012): protein Wnt-7a isoform X1 [K00572]
  WNT7B (100977315): protein Wnt-7b isoform X2 [K00572]
  WNT8A (100993563): protein Wnt-8a isoform X1 [K00714]
  WNT8B (130540558): protein Wnt-8b [K00714]
  WNT9B (100993261): protein Wnt-9b isoform X1 [K01064]
  WNT9A (100986204): protein Wnt-9a [K01064]
  WNT10B (100995123): protein Wnt-10b [K01357]
  WNT10A (100988140): protein Wnt-10a [K01357]
  WNT11 (100989115): protein Wnt-11 [K01384]
  WNT16 (100985948): protein Wnt-16 isoform X1 [K01558]
  FZD7 (100983788): frizzled-7 [K02432]
  FZD1 (103784670): frizzled-1 [K02432]
  FZD2 (100994538): frizzled-2 [K02235]
  FZD3 (100984879): frizzled-3 isoform X1 [K02329]
  FZD4 (100984214): frizzled-4 [K02354]
  FZD5 (100977034): frizzled-5 [K02375]
  FZD8 (117974549): frizzled-8 [K02375]
  FZD6 (100980889): frizzled-6 [K02376]
  FZD10 (100977692): frizzled-10 [K02842]
  FZD9 (100982738): frizzled-9 [K02842]
  DVL3 (100977837): segment polarity protein dishevelled homolog DVL-3 isoform X1 [K02353]
  DVL2 (100986952): segment polarity protein dishevelled homolog DVL-2 isoform X1 [K02353]
  DVL1 (100991559): segment polarity protein dishevelled homolog DVL-1 isoform X1 [K02353]
  YWHAB (100983141): 14-3-3 protein beta/alpha isoform X4 [K16197]
  YWHAZ (100977477): 14-3-3 protein zeta/delta isoform X2 [K16197]
  103786771: 14-3-3 protein theta-like [K16197]
  YWHAQ (100991126): 14-3-3 protein theta [K16197]
  100967426: 14-3-3 protein zeta/delta-like [K16197]
  117977099: 14-3-3 protein zeta/delta [K16197]
  YWHAE (100975327): 14-3-3 protein epsilon isoform X1 [K06630]
  100978515: 14-3-3 protein epsilon-like [K06630]
  YWHAH (100992216): 14-3-3 protein eta [K16198]
  YWHAG (100994439): 14-3-3 protein gamma [K16198]
  GSK3B (100972306): glycogen synthase kinase-3 beta isoform X2 [K03083; EC 2.7.11.26]
  CTNNB1 (100982035): catenin beta-1 isoform X1 [K02105]
  APC (100992823): adenomatous polyposis coli protein isoform X9 [K02085]
  APC2 (129394699): adenomatous polyposis coli protein 2 isoform X1 [K02085]
  AXIN1 (100986279): axin-1 isoform X1 [K02157]
  AXIN2 (100990800): axin-2 isoform X1 [K04385]
  NKD1 (100978387): protein naked cuticle homolog 1 [K03213]
  NKD2 (134730411): protein naked cuticle homolog 2 isoform X1 [K03213]
  TCF7 (100980839): transcription factor 7 isoform X2 [K02620]
  TCF7L1 (100968002): transcription factor 7-like 1 isoform X1 [K04490]
  TCF7L2 (100978424): transcription factor 7-like 2 isoform X1 [K04491]
  LEF1 (100995847): lymphoid enhancer-binding factor 1 isoform X2 [K04492]
  MYC (103786410): myc proto-oncogene protein [K04377]
  CCND1 (100995605): G1/S-specific cyclin-D1 isoform X2 [K04503]
  CCND2 (100990850): G1/S-specific cyclin-D2 [K10151]
  CCND3 (100972595): G1/S-specific cyclin-D3 isoform X2 [K10152]
  SOX2 (100974432): transcription factor SOX-2 [K16796]
  SNAI2 (100979404): zinc finger protein SNAI2 [K05706]
  BIRC2 (100970636): baculoviral IAP repeat-containing protein 2 isoform X2 [K16060]
  BIRC3 (100971429): baculoviral IAP repeat-containing protein 3 isoform X1 [K16060]
  ACTG1 (100970542): actin, cytoplasmic 2 [K05692]
  100987964: LOW QUALITY PROTEIN: actin-like [K05692]
  100990579: actin, cytoplasmic 1 [K05692]
  ACTB (129398212): actin, cytoplasmic 1 [K05692]
  CTNNA2 (100988691): catenin alpha-2 isoform X2 [K05691]
  CTNNA1 (100983736): catenin alpha-1 isoform X1 [K05691]
  CTNNA3 (100985984): catenin alpha-3 isoform X1 [K05691]

[Related pathways]
  Ubiquitin mediated proteolysis; Wnt signaling pathway; TGF-beta signaling pathway; Adherens junction; Tight junction
